IMP biosynthesis via de novo pathway in Corynebacterium poyangense

Class: Purine metabolism. Proteins placed by automatic annotation (unreviewed entries).

Sub-pathway: IMP from 5-formamido-1-(5-phospho-D-ribosyl)imidazole-4-carboxamide
Step 1 of 1: IMP cyclohydrolase (EC 3.5.4.10); phosphoribosylaminoimidazolecarboxamide formyltransferase (EC 2.1.2.3). Genes: purH (GP475_03790, A0A7H0SMU0)
  IMP + H2O = 5-formamido-1-(5-phospho-D-ribosyl)imidazole-4-carboxamide [RHEA:18445]
  (6R)-10-formyltetrahydrofolate + 5-amino-1-(5-phospho-beta-D-ribosyl)imidazole-4-carboxamide = 5-formamido-1-(5-phospho-D-ribosyl)imidazole-4-carboxamide + (6S)-5,6,7,8-tetrahydrofolate [RHEA:22192]

Sub-pathway: N(1)-(5-phospho-D-ribosyl)glycinamide from 5-phospho-alpha-D-ribose 1-diphosphate
Step 1 of 2: amidophosphoribosyltransferase (EC 2.4.2.14). Genes: purF (GP475_10200, A0A7H0SSI9)
  5-phospho-beta-D-ribosylamine + L-glutamate + diphosphate = 5-phospho-alpha-D-ribose 1-diphosphate + L-glutamine + H2O [RHEA:14905]
Step 2 of 2: phosphoribosylamine--glycine ligase (EC 6.3.4.13). Genes: purD (GP475_10275, A0A7H0SQZ8)
  5-phospho-beta-D-ribosylamine + glycine + ATP = N(1)-(5-phospho-beta-D-ribosyl)glycinamide + ADP + phosphate + H(+) [RHEA:17453]

Sub-pathway: N(2)-formyl-N(1)-(5-phospho-D-ribosyl)glycinamide from N(1)-(5-phospho-D-ribosyl)glycinamide (10-formyl THF route)
Step 1 of 1: phosphoribosylglycinamide formyltransferase 1 (EC 2.1.2.2). Genes: purN (GP475_03785, A0A7H0SS59)
  N(1)-(5-phospho-beta-D-ribosyl)glycinamide + (6R)-10-formyltetrahydrofolate = N(2)-formyl-N(1)-(5-phospho-beta-D-ribosyl)glycinamide + (6S)-5,6,7,8-tetrahydrofolate + H(+) [RHEA:15053]

Sub-pathway: N(2)-formyl-N(1)-(5-phospho-D-ribosyl)glycinamide from N(1)-(5-phospho-D-ribosyl)glycinamide (formate route)
Step 1 of 1: phosphoribosylglycinamide formyltransferase 2 (EC 6.3.1.21). Genes: purT (GP475_11075, A0A7H0SRD7)
  N(1)-(5-phospho-beta-D-ribosyl)glycinamide + formate + ATP = N(2)-formyl-N(1)-(5-phospho-beta-D-ribosyl)glycinamide + ADP + phosphate + H(+) [RHEA:24829]

Sub-pathway: 5-amino-1-(5-phospho-D-ribosyl)imidazole from N(2)-formyl-N(1)-(5-phospho-D-ribosyl)glycinamide
Step 1 of 2: phosphoribosylformylglycinamidine synthase (EC 6.3.5.3). Genes: purL (GP475_10245, A0A7H0SQZ3), purS (GP475_10255, A0A7H0SQZ5)
  N(2)-formyl-N(1)-(5-phospho-beta-D-ribosyl)glycinamide + L-glutamine + ATP + H2O = 2-formamido-N(1)-(5-O-phospho-beta-D-ribosyl)acetamidine + L-glutamate + ADP + phosphate + H(+) [RHEA:17129]
Step 1 of 2: phosphoribosylformylglycinamidine synthase (EC 6.3.5.3); glutaminase (EC 3.5.1.2). Genes: purQ (GP475_10250, A0A7H0SQZ4)
  N(2)-formyl-N(1)-(5-phospho-beta-D-ribosyl)glycinamide + L-glutamine + ATP + H2O = 2-formamido-N(1)-(5-O-phospho-beta-D-ribosyl)acetamidine + L-glutamate + ADP + phosphate + H(+) [RHEA:17129]
  L-glutamine + H2O = L-glutamate + NH4(+) [RHEA:15889]
Step 2 of 2: phosphoribosylformylglycinamidine cyclo-ligase (EC 6.3.3.1). Genes: purM (GP475_10195, A0A7H0SQY4)
  2-formamido-N(1)-(5-O-phospho-beta-D-ribosyl)acetamidine + ATP = 5-amino-1-(5-phospho-beta-D-ribosyl)imidazole + ADP + phosphate + H(+) [RHEA:23032]

Sub-pathway: 5-amino-1-(5-phospho-D-ribosyl)imidazole-4-carboxylate from 5-amino-1-(5-phospho-D-ribosyl)imidazole (N5-CAIR route)
Step 1 of 2: 5-(carboxyamino)imidazole ribonucleotide synthase (EC 6.3.4.18). Genes: purK (GP475_03085, A0A7H0SMG9)
  5-amino-1-(5-phospho-beta-D-ribosyl)imidazole + hydrogencarbonate + ATP = 5-carboxyamino-1-(5-phospho-D-ribosyl)imidazole + ADP + phosphate + 2 H(+) [RHEA:19317]
Step 2 of 2: 5-(carboxyamino)imidazole ribonucleotide mutase (EC 5.4.99.18). Genes: purE (GP475_03090, A0A7H0SMH0)
  5-carboxyamino-1-(5-phospho-D-ribosyl)imidazole + H(+) = 5-amino-1-(5-phospho-D-ribosyl)imidazole-4-carboxylate [RHEA:13193]

Sub-pathway: 5-amino-1-(5-phospho-D-ribosyl)imidazole-4-carboxamide from 5-amino-1-(5-phospho-D-ribosyl)imidazole-4-carboxylate
Step 1 of 2: phosphoribosylaminoimidazolesuccinocarboxamide synthase (EC 6.3.2.6). Genes: purC (GP475_10265, A0A7H0SQZ7)
  5-amino-1-(5-phospho-D-ribosyl)imidazole-4-carboxylate + L-aspartate + ATP = (2S)-2-[5-amino-1-(5-phospho-beta-D-ribosyl)imidazole-4-carboxamido]succinate + ADP + phosphate + 2 H(+) [RHEA:22628]
Step 2 of 2: adenylosuccinate lyase (EC 4.3.2.2). Genes: GP475_10270 (A0A7H0SSJ0)
  N(6)-(1,2-dicarboxyethyl)-AMP = fumarate + AMP [RHEA:16853]
  (2S)-2-[5-amino-1-(5-phospho-beta-D-ribosyl)imidazole-4-carboxamido]succinate = 5-amino-1-(5-phospho-beta-D-ribosyl)imidazole-4-carboxamide + fumarate [RHEA:23920]
